Organism: Rhodotorula graminis WP1. Proteins placed by automatic annotation (unreviewed entries).

Sub-pathway: S-adenosyl-L-methionine from L-methionine
Step 1 of 1: methionine adenosyltransferase (EC 2.5.1.6). Genes: RHOBADRAFT_66067 (A0A194S7J5)
  L-methionine + ATP + H2O = S-adenosyl-L-methionine + phosphate + diphosphate [RHEA:21080]

Not placed at a step:
Other members. Genes: RHOBADRAFT_44031 (A0A194S4S7)

Pathway: S-adenosyl-L-methionine biosynthesis (amino-acid biosynthesis) in Rhodotorula graminis WP1.
